Tetrahydrofolate biosynthesis in Cladophialophora immunda

Class: Cofactor biosynthesis. Proteins placed by automatic annotation (unreviewed entries).

Sub-pathway: 4-aminobenzoate from chorismate
Step 1 of 2: aminodeoxychorismate synthase (EC 2.6.1.85). Genes: PV07_07182 (A0A0D2AQT5)
  chorismate + L-glutamine = 4-amino-4-deoxychorismate + L-glutamate [RHEA:11672]

Sub-pathway: 7,8-dihydrofolate from 2-amino-4-hydroxy-6-hydroxymethyl-7,8-dihydropteridine diphosphate and 4-aminobenzoate
Step 1 of 2: dihydropteroate synthase (EC 2.5.1.15); 2-amino-4-hydroxy-6-hydroxymethyldihydropteridine diphosphokinase (EC 2.7.6.3); dihydroneopterin aldolase (EC 4.1.2.25). Genes: PV07_04381 (A0A0D2B5J1)
  (7,8-dihydropterin-6-yl)methyl diphosphate + 4-aminobenzoate = 7,8-dihydropteroate + diphosphate [RHEA:19949]
  6-hydroxymethyl-7,8-dihydropterin + ATP = (7,8-dihydropterin-6-yl)methyl diphosphate + AMP + H(+) [RHEA:11412]
  7,8-dihydroneopterin = 6-hydroxymethyl-7,8-dihydropterin + glycolaldehyde [RHEA:10540]

Not placed at a step:
Other members. Genes: PV07_05690 (A0A0D2CIC1)
